MapMan bin: Solute transport > carrier-mediated transport > PAM71 manganese/calcium cation transporter
Species: Chondrus crispus
Database: MapMan bin assignment (Mercator4 X4, Ensembl Plants 39)
Identifier: 24.2.21
Parent bin: Solute transport > carrier-mediated transport

Genes assigned to this bin (1):
- CHC_T00007979001 (hypothetical protein)
